Glyoxylate cycle in Streptomyces calidiresistens

Class: Carbohydrate metabolism. Proteins placed by automatic annotation (unreviewed entries).

Sub-pathway: (S)-malate from isocitrate
Step 2 of 2: malate synthase (EC 2.3.3.9). Genes: aceB (FOE67_06775, A0A7W3XVW2)
  glyoxylate + acetyl-CoA + H2O = (S)-malate + CoA + H(+) [RHEA:18181]
